Organism: Butyrivibrio proteoclasticus. Proteins placed by automatic annotation (unreviewed entries).

Sub-pathway: L-glutamate 5-semialdehyde from L-glutamate
Step 1 of 2: glutamate 5-kinase (EC 2.7.2.11). Genes: proB (SAMN04487928_10260, A0A1I5QCZ4)
  L-glutamate + ATP = L-glutamyl 5-phosphate + ADP [RHEA:14877]
Step 2 of 2: glutamate-5-semialdehyde dehydrogenase (EC 1.2.1.41). Genes: proA (SAMN04487928_10295, A0A1I5QF94)
  L-glutamate 5-semialdehyde + phosphate + NADP(+) = L-glutamyl 5-phosphate + NADPH + H(+) [RHEA:19541]

Sub-pathway: L-proline from L-glutamate 5-semialdehyde
Step 1 of 1: pyrroline-5-carboxylate reductase (EC 1.5.1.2). Genes: proC (SAMN04487928_106114, A0A1I5SKD5)
  L-proline + NAD(+) = (S)-1-pyrroline-5-carboxylate + NADH + 2 H(+) [RHEA:14105]
  L-proline + NADP(+) = (S)-1-pyrroline-5-carboxylate + NADPH + 2 H(+) [RHEA:14109]

Pathway: L-proline biosynthesis (amino-acid biosynthesis) in Butyrivibrio proteoclasticus.
